Methionine biosynthesis in Leuconostoc kimchii IMSNU 11154

Genome GCF_000092505.1 (Bacilli); 6 of 10 orthologous groups present.

- ThrA, Homoserine dehydrogenase (COG0460; EC 1.1.1.3): LKI_RS10340 (WP_013104105.1, 428 aa)
  (1) L-homoserine + NAD(+) = L-aspartate 4-semialdehyde + NADH + H(+). (2) L-homoserine + NADP(+) = L-aspartate 4-semialdehyde + NADPH + H(+)
- MetA, Homoserine O-succinyltransferase (COG1897; EC 2.3.1.46): LKI_RS07570 (WP_013103548.1, 301 aa)
  L-homoserine + succinyl-CoA = O-succinyl-L-homoserine + CoA
- MetC, Cystathionine gamma-synthase (COG0626; EC 2.5.1.48): LKI_RS03670 (WP_013102811.1, 383 aa), LKI_RS03705 (WP_041762856.1, 380 aa), LKI_RS07575 (WP_013103549.1, 369 aa), LKI_RS07580 (WP_013103550.1, 379 aa)
  O-succinyl-L-homoserine + L-cysteine = L,L-cystathionine + succinate + H(+)
- MET17, O-acetylhomoserine sulfhydrylase (COG2873; EC 2.5.1.49): LKI_RS07595 (WP_013103553.1, 429 aa)
  O-acetyl-L-homoserine + methanethiol = L-methionine + acetate + H(+)
- MetE, Methionine synthase II (cobalamin-independent) (COG0620; EC 2.1.1.14): LKI_RS02560 (WP_013102585.1, 765 aa), LKI_RS07585 (WP_013103551.1, 375 aa), LKI_RS07600 (WP_013103555.1, 375 aa)
  5-methyltetrahydropteroyltri-L-glutamate + L-homocysteine = tetrahydropteroyltri-L-glutamate + L-methionine
- MetK, S-adenosylmethionine synthetase (COG0192; EC 2.5.1.6): LKI_RS08140 (WP_013103662.1, 385 aa)
  L-methionine + ATP + H2O = S-adenosyl-L-methionine + phosphate + diphosphate
Not found in this genome: MET2 (COG2021), MetH1 (COG0646), MetH2 (COG1410), MetK2 (COG1812)
